Peptidoglycan biosynthesis - Kitasatospora sp. MMS16-BH015
KEGG pathway kit00550
Organism: Kitasatospora sp. MMS16-BH015 (Prokaryotes > Bacteria > Actinomycetota > Kitasatospora)
Projected from a reference pathway through KEGG orthologs, so not all of it need apply to this organism.
Class: Metabolism > Glycan biosynthesis and metabolism

Peptidoglycan is a macromolecule made of long aminosugar strands cross-linked by short peptides. It forms the cell wall in bacteria surrounding the cytoplasmic membrane. The glycan strands are typically comprised of repeating N-acetylglucosamine (GlcNAc) and N-acetylmuramic acid (MurNAc) disaccharides. Each MurNAc is linked to a peptide of three to five amino acid residues. Disaccharide subunits are first assembled on the cytoplasmic side of the bacterial membrane on a polyisoprenoid anchor (lipid I and II). Polymerization of disaccharide subunits by transglycosylases and cross-linking of glycan strands by transpeptidases occur on the other side of the membrane. Bacterial cell wall biosynthesis inhibitors form a major class of antibiotics.

Reactions
  UDP-N-acetyl-alpha-D-glucosamine => UDP-N-acetyl-3-(1-carboxyvinyl)-D-glucosamine. Phosphoenolpyruvate + UDP-N-acetyl-alpha-D-glucosamine <=> UDP-N-acetyl-3-(1-carboxyvinyl)-D-glucosamine + Orthophosphate (R00660, EC 2.5.1.7). Catalysed by UDP-N-acetylglucosamine 1-carboxyvinyltransferase: CFP65_2684, CFP65_3475, CFP65_4462, CFP65_7591.
  UDP-N-acetyl-3-(1-carboxyvinyl)-D-glucosamine => UDP-N-acetylmuramate. UDP-N-acetylmuramate + NAD+ <=> UDP-N-acetyl-3-(1-carboxyvinyl)-D-glucosamine + NADH + H+ (R03191, EC 1.3.1.98). Catalysed by UDP-N-acetylmuramate dehydrogenase: CFP65_3001.
  UDP-N-acetylmuramate => UDP-N-acetylmuramoyl-L-alanine. ATP + UDP-N-acetylmuramate + L-Alanine <=> ADP + Orthophosphate + UDP-N-acetylmuramoyl-L-alanine (R03193, EC 6.3.2.8). Catalysed by UDP-N-acetylmuramate--alanine ligase: CFP65_5414.
  UDP-N-acetylmuramoyl-L-alanine => UDP-N-acetylmuramoyl-L-alanyl-D-glutamate. ATP + UDP-N-acetylmuramoyl-L-alanine + D-Glutamate <=> ADP + Orthophosphate + UDP-N-acetylmuramoyl-L-alanyl-D-glutamate (R02783, EC 6.3.2.9). Catalysed by UDP-N-acetylmuramoylalanine--D-glutamate ligase: CFP65_1856.
  UDP-N-acetylmuramoyl-L-alanyl-gamma-D-glutamyl-L-lysine + D-Alanyl-D-alanine => UDPMurNAc(oyl-L-Ala-D-gamma-Glu-L-Lys-D-Ala-D-Ala). ATP + UDP-N-acetylmuramoyl-L-alanyl-gamma-D-glutamyl-L-lysine + D-Alanyl-D-alanine <=> ADP + Orthophosphate + UDPMurNAc(oyl-L-Ala-D-gamma-Glu-L-Lys-D-Ala-D-Ala) (R04573, EC 6.3.2.10). Catalysed by UDP-N-acetylmuramoyl-tripeptide--D-alanyl-D-alanine ligase: CFP65_1858, CFP65_4553.
  UDPMurNAc(oyl-L-Ala-D-gamma-Glu-L-Lys-D-Ala-D-Ala) + di-trans,poly-cis-Undecaprenyl phosphate => MurAc(oyl-L-Ala-D-gamma-Glu-L-Lys-D-Ala-D-Ala)-diphospho-undecaprenol. UDPMurNAc(oyl-L-Ala-D-gamma-Glu-L-Lys-D-Ala-D-Ala) + di-trans,poly-cis-Undecaprenyl phosphate <=> UMP + MurAc(oyl-L-Ala-D-gamma-Glu-L-Lys-D-Ala-D-Ala)-diphospho-undecaprenol (R05629, EC 2.7.8.13). Catalysed by phospho-N-acetylmuramoyl-pentapeptide-transferase: CFP65_1857.
  MurAc(oyl-L-Ala-D-gamma-Glu-L-Lys-D-Ala-D-Ala)-diphospho-undecaprenol => Undecaprenyl-diphospho-N-acetylmuramoyl-(N-acetylglucosamine)-L-alanyl-gamma-D-glutamyl-L-lysyl-D-alanyl-D-alanine. MurAc(oyl-L-Ala-D-gamma-Glu-L-Lys-D-Ala-D-Ala)-diphospho-undecaprenol + UDP-N-acetyl-alpha-D-glucosamine <=> Undecaprenyl-diphospho-N-acetylmuramoyl-(N-acetylglucosamine)-L-alanyl-gamma-D-glutamyl-L-lysyl-D-alanyl-D-alanine + UDP (R05662, EC 2.4.1.227). Catalysed by UDP-N-acetylglucosamine--N-acetylmuramyl-(pentapeptide) pyrophosphoryl-undecaprenol N-acetylglucosamine transferase: CFP65_1854, CFP65_5015.
  Undecaprenyl-diphospho-N-acetylmuramoyl-(N-acetylglucosamine)-L-alanyl-gamma-D-glutamyl-L-lysyl-D-alanyl-D-alanine => Undecaprenyl-diphospho-N-acetylmuramoyl-(N-acetylglucosamine)-L-alanyl-D-isoglutaminyl-L-lysyl-D-alanyl-D-alanine. ATP + Undecaprenyl-diphospho-N-acetylmuramoyl-(N-acetylglucosamine)-L-alanyl-gamma-D-glutamyl-L-lysyl-D-alanyl-D-alanine + Ammonia <=> ADP + Orthophosphate + Undecaprenyl-diphospho-N-acetylmuramoyl-(N-acetylglucosamine)-L-alanyl-D-isoglutaminyl-L-lysyl-D-alanyl-D-alanine (R05030, EC 6.3.5.13). Catalysed by lipid II isoglutaminyl synthase (glutamine-hydrolysing): CFP65_6898; lipid II isoglutaminyl synthase (glutamine-hydrolysing): CFP65_6899.
  UDP-N-acetylmuramoyl-L-alanyl-D-glutamate => UDP-N-acetylmuramoyl-L-alanyl-gamma-D-glutamyl-meso-2,6-diaminopimelate. ATP + UDP-N-acetylmuramoyl-L-alanyl-D-glutamate + meso-2,6-Diaminoheptanedioate <=> ADP + Orthophosphate + UDP-N-acetylmuramoyl-L-alanyl-gamma-D-glutamyl-meso-2,6-diaminopimelate (R02788, EC 6.3.2.13). Catalysed by UDP-N-acetylmuramoyl-L-alanyl-D-glutamate--2,6-diaminopimelate ligase: CFP65_1859.
  UDP-N-acetylmuramoyl-L-alanyl-gamma-D-glutamyl-meso-2,6-diaminopimelate + D-Alanyl-D-alanine => UDP-N-acetylmuramoyl-L-alanyl-D-glutamyl-6-carboxy-L-lysyl-D-alanyl-D-alanine. ATP + UDP-N-acetylmuramoyl-L-alanyl-gamma-D-glutamyl-meso-2,6-diaminopimelate + D-Alanyl-D-alanine <=> ADP + Orthophosphate + UDP-N-acetylmuramoyl-L-alanyl-D-glutamyl-6-carboxy-L-lysyl-D-alanyl-D-alanine (R04617, EC 6.3.2.10). Catalysed by UDP-N-acetylmuramoyl-tripeptide--D-alanyl-D-alanine ligase: CFP65_1858, CFP65_4553.
  UDP-N-acetylmuramoyl-L-alanyl-D-glutamyl-6-carboxy-L-lysyl-D-alanyl-D-alanine + di-trans,poly-cis-Undecaprenyl phosphate => Undecaprenyl-diphospho-N-acetylmuramoyl-L-alanyl-D-glutamyl-meso-2,6-diaminopimeloyl-D-alanyl-D-alanine. UDP-N-acetylmuramoyl-L-alanyl-D-glutamyl-6-carboxy-L-lysyl-D-alanyl-D-alanine + di-trans,poly-cis-Undecaprenyl phosphate <=> UMP + Undecaprenyl-diphospho-N-acetylmuramoyl-L-alanyl-D-glutamyl-meso-2,6-diaminopimeloyl-D-alanyl-D-alanine (R05630, EC 2.7.8.13). Catalysed by phospho-N-acetylmuramoyl-pentapeptide-transferase: CFP65_1857.
  Undecaprenyl-diphospho-N-acetylmuramoyl-L-alanyl-D-glutamyl-meso-2,6-diaminopimeloyl-D-alanyl-D-alanine => Undecaprenyl-diphospho-N-acetylmuramoyl-(N-acetylglucosamine)-L-alanyl-D-glutamyl-meso-2,6-diaminopimeloyl-D-alanyl-D-alanine. Undecaprenyl-diphospho-N-acetylmuramoyl-L-alanyl-D-glutamyl-meso-2,6-diaminopimeloyl-D-alanyl-D-alanine + UDP-N-acetyl-alpha-D-glucosamine <=> Undecaprenyl-diphospho-N-acetylmuramoyl-(N-acetylglucosamine)-L-alanyl-D-glutamyl-meso-2,6-diaminopimeloyl-D-alanyl-D-alanine + UDP (R05032, EC 2.4.1.227). Catalysed by UDP-N-acetylglucosamine--N-acetylmuramyl-(pentapeptide) pyrophosphoryl-undecaprenol N-acetylglucosamine transferase: CFP65_1854, CFP65_5015.
  UDP-N-acetyl-3-(1-carboxyvinyl)-D-glucosamine => UDP-N-acetylmuramate. UDP-N-acetylmuramate + NADP+ <=> UDP-N-acetyl-3-(1-carboxyvinyl)-D-glucosamine + NADPH + H+ (R03192, EC 1.3.1.98). Catalysed by UDP-N-acetylmuramate dehydrogenase: CFP65_3001.
  D-Alanine <=> D-Alanyl-D-alanine. ATP + 2 D-Alanine <=> ADP + Orthophosphate + D-Alanyl-D-alanine (R01150, EC 6.3.2.4). Catalysed by D-alanine-D-alanine ligase: CFP65_5118.
  trans,trans-Farnesyl diphosphate => di-trans,poly-cis-Undecaprenyl diphosphate. trans,trans-Farnesyl diphosphate + 8 Isopentenyl diphosphate <=> di-trans,poly-cis-Undecaprenyl diphosphate + 8 Diphosphate (R06447, EC 2.5.1.31). Catalysed by undecaprenyl diphosphate synthase: CFP65_2303.
  di-trans,poly-cis-Undecaprenyl diphosphate => di-trans,poly-cis-Undecaprenyl phosphate. di-trans,poly-cis-Undecaprenyl diphosphate + H2O <=> di-trans,poly-cis-Undecaprenyl phosphate + Orthophosphate (R05627, EC 3.6.1.27). Catalysed by undecaprenyl-diphosphatase: CFP65_2188; undecaprenyl-diphosphatase: CFP65_4303.

Other genes on the map
  CFP65_2376: penicillin-binding protein [K05515; EC 3.4.16.4]
  CFP65_1860: cell division protein [K03587; EC 3.4.16.4]
  CFP65_4458: penicillin-binding protein [K05364]
  CFP65_4589: Putative penicillin-binding protein A [K05364]
  CFP65_3804: penicillin-binding protein [K05364]
  CFP65_2843: D-alanyl-D-alanine carboxypeptidase [K07258; EC 3.4.16.4]
  CFP65_4508: D-alanyl-D-alanine carboxypeptidase [K07258; EC 3.4.16.4]
  CFP65_0478: Putative D-alanyl-D-alanine carboxypeptidase [K07259; EC 3.4.16.4, 3.4.21.-]
  CFP65_3502: hypothetical protein [K07259; EC 3.4.16.4, 3.4.21.-]
  CFP65_4334: hypothetical protein [K07259; EC 3.4.16.4, 3.4.21.-]

Compounds on the reference map, across all species
UDP-N-acetyl-alpha-D-glucosamine; D-Alanine; trans,trans-Farnesyl diphosphate; UDP-N-acetylmuramoyl-L-alanyl-D-glutamate; D-Alanyl-D-alanine; UDP-N-acetylmuramate; UDP-N-acetylmuramoyl-L-alanine; di-trans,poly-cis-Undecaprenyl diphosphate; UDP-N-acetyl-3-(1-carboxyvinyl)-D-glucosamine; UDPMurNAc(oyl-L-Ala-D-gamma-Glu-L-Lys-D-Ala-D-Ala); MurAc(oyl-L-Ala-D-gamma-Glu-L-Lys-D-Ala-D-Ala)-diphospho-undecaprenol; UDP-N-acetylmuramoyl-L-alanyl-gamma-D-glutamyl-meso-2,6-diaminopimelate; UDP-N-acetylmuramoyl-L-alanyl-D-glutamyl-6-carboxy-L-lysyl-D-alanyl-D-alanine; UDP-N-acetylmuramoyl-L-alanyl-gamma-D-glutamyl-L-lysine; Undecaprenyl-diphospho-N-acetylmuramoyl-(N-acetylglucosamine)-L-alanyl-gamma-D-glutamyl-L-lysyl-D-alanyl-D-alanine; Undecaprenyl-diphospho-N-acetylmuramoyl-(N-acetylglucosamine)-L-alanyl-D-isoglutaminyl-L-lysyl-D-alanyl-D-alanine; Undecaprenyl-diphospho-N-acetylmuramoyl-(N-acetylglucosamine)-L-alanyl-D-isoglutaminyl-L-lysyl-(glycyl)5-D-alanyl-D-alanine; Crosslinked peptidoglycan; Undecaprenyl-diphospho-N-acetylmuramoyl-L-alanyl-D-glutamyl-meso-2,6-diaminopimeloyl-D-alanyl-D-alanine; Undecaprenyl-diphospho-N-acetylmuramoyl-(N-acetylglucosamine)-L-alanyl-D-glutamyl-meso-2,6-diaminopimeloyl-D-alanyl-D-alanine; Undecaprenyl-diphospho-N-acetylmuramoyl-(N-acetylglucosamine)-L-alanyl-D-isoglutaminyl-L-lysyl-(glycyl)-D-alanyl-D-alanine; Undecaprenyl-diphospho-N-acetylmuramoyl-(N-acetylglucosamine)-L-alanyl-D-isoglutaminyl-L-lysyl-(glycyl)3-D-alanyl-D-alanine; Undecaprenyl-diphospho-N-acetylmuramoyl-(N-acetylglucosamine)-L-alanyl-gamma-D-glutamyl-L-lysyl-(L-alanyl-L-alanyl)-D-alanyl-D-alanine; Undecaprenyl-diphospho-N-acetylmuramoyl-(N-acetylglucosamine)-L-alanyl-gamma-D-glutamyl-L-lysyl-(L-alanyl)-D-alanyl-D-alanine; di-trans,poly-cis-Undecaprenyl phosphate; di-trans,poly-cis-Undecaprenol; UDP-N-acetyl-alpha-D-muramoyl-L-alanyl-L-glutamate

Related pathways
  D-Amino acid metabolism; Amino sugar and nucleotide sugar metabolism; Terpenoid backbone biosynthesis
